One subsystem of EMBL GEMs Tepidanaerobacter syntrophicus JL, a genome-scale metabolic model of Tepidanaerobacter syntrophicus JL: 8 reactions and 6 genes.
The model file names no subsystems; reactions are grouped by the subsystem or pathway that their identifiers have in BiGG, VMH, KEGG or MetaCyc, so a group may be only a fragment of its pathway.

- ATP [cytosol] + H2O [cytosol] + Calcium [extracellular space] → ADP [cytosol] + Calcium [cytosol] + H+ [cytosol] + Phosphate [cytosol]. Calcium transport via ABC system (EC 3.6.3.8), encoded by WP_059033893.1.
- L-Lactate + Ubiquinone-8 → Pyruvate + Ubiquinol-8 in the cytosol. L-Lactate dehydrogenase (ubiquinone) (EC 1.1.2.3), encoded by WP_059031659.1.
- L-Lactate + Menaquinone 8 → Menaquinol 8 + Pyruvate in the cytosol. L-Lactate dehydrogenase (menaquinone) (EC 1.1.2.3), encoded by WP_059031659.1.
- NAD+ + NADPH → NADH + NADP+ in the cytosol. NAD transhydrogenase (EC 1.6.1.3), encoded by (WP_059032524.1 and WP_059032526.1) or (WP_059032524.1 and WP_059032525.1 and WP_059032526.1).
- 2 H+ [cytosol] + Nitrate [cytosol] + Ubiquinol-8 [cytosol] → H2O [cytosol] + Nitrite [cytosol] + Ubiquinone-8 [cytosol] + 2 H+ [extracellular space]. Nitrate reductase (Ubiquinol-8), no gene assigned.
- NADH [cytosol] + NADP+ [cytosol] + 2 H+ [extracellular space] → 2 H+ [cytosol] + NAD+ [cytosol] + NADPH [cytosol]. NAD(P) transhydrogenase (EC 1.6.1.1), encoded by WP_059032524.1 and WP_059032526.1.
- NADH [cytosol] + NADP+ [cytosol] + 2 H+ [periplasm] → 2 H+ [cytosol] + NAD+ [cytosol] + NADPH [cytosol]. NAD(P) transhydrogenase (periplasm) (EC 1.6.1.1), encoded by WP_059032524.1 and WP_059032526.1.
- H+ + NADPH + Oxidized thioredoxin → NADP+ + Reduced thioredoxin in the cytosol. Thioredoxin reductase (NADPH) (EC 1.8.1.9), encoded by WP_059032311.1.

Subsystem: Oxidative Phosphorylation